Purine salvage in archaeon bin779

Genome GCA_020355185.1 (Other_Archaea); 3 of 5 orthologous groups present.

- XapA, Purine nucleoside phosphorylase (COG0005; EC 2.4.2.1): JSV92_05050 (UCG95376.1, 254 aa)
  (1) a purine D-ribonucleoside + phosphate = a purine nucleobase + alpha-D-ribose 1-phosphate. (2) a purine 2'-deoxy-D-ribonucleoside + phosphate = a purine nucleobase + 2-deoxy-alpha-D-ribose 1-phosphate
- Apt, Adenine/guanine phosphoribosyltransferases (COG0503; EC 2.4.2.7): JSV92_00485 (UCG95515.1, 214 aa)
  AMP + diphosphate = 5-phospho-alpha-D-ribose 1-diphosphate + adenine
- Hpt1, Hypoxanthine phosphoribosyltransferase (COG2236; EC  2.4.2.8;EC 2.4.2.22): JSV92_00055 (UCG95434.1, 126 aa), JSV92_05000 (UCG95368.1, 217 aa)
  IMP + diphosphate = hypoxanthine + 5-phospho-alpha-D-ribose 1-diphosphate; XMP + diphosphate = xanthine + 5-phospho-alpha-D-ribose 1-diphosphate
Not found in this genome: DeoD (COG0813), HptA (COG0634)
